# Ciclev10001333m.g targets (part 1 of 2)

Organism: Citrus clementina
Source: PlantRegMap
Method: promoter scan with the factor's binding motif, no further support

Genes with the motif in their promoter (1692):
Ciclev10014699m.g, Ciclev10003771m.g, Ciclev10011514m.g, Ciclev10017234m.g, Ciclev10011631m.g, Ciclev10029463m.g, Ciclev10003527m.g, Ciclev10027751m.g, Ciclev10032885m.g, Ciclev10013140m.g, Ciclev10014065m.g, Ciclev10019481m.g, Ciclev10003023m.g, Ciclev10001743m.g, Ciclev10016280m.g, Ciclev10026320m.g, Ciclev10002824m.g, Ciclev10020848m.g, Ciclev10001976m.g, Ciclev10004899m.g, Ciclev10026722m.g, Ciclev10026168m.g, Ciclev10014439m.g, Ciclev10016236m.g, Ciclev10031297m.g,
Ciclev10026139m.g, Ciclev10015367m.g, Ciclev10011141m.g, Ciclev10005483m.g, Ciclev10009010m.g, Ciclev10003698m.g, Ciclev10023735m.g, Ciclev10016384m.g, Ciclev10000658m.g, Ciclev10021454m.g, Ciclev10031803m.g, Ciclev10002747m.g, Ciclev10013539m.g, Ciclev10009811m.g, Ciclev10008892m.g, Ciclev10020789m.g, Ciclev10010853m.g, Ciclev10019508m.g, Ciclev10013527m.g, Ciclev10030971m.g, Ciclev10003454m.g, Ciclev10012971m.g, Ciclev10015760m.g, Ciclev10023952m.g, Ciclev10033010m.g,
Ciclev10020261m.g, Ciclev10001718m.g, Ciclev10005768m.g, Ciclev10017835m.g, Ciclev10017804m.g, Ciclev10016365m.g, Ciclev10014617m.g, Ciclev10011278m.g, Ciclev10012434m.g, Ciclev10006383m.g, Ciclev10011334m.g, Ciclev10011774m.g, Ciclev10019618m.g, Ciclev10019526m.g, Ciclev10015353m.g, Ciclev10002475m.g, Ciclev10031918m.g, Ciclev10022785m.g, Ciclev10011129m.g, Ciclev10025331m.g, Ciclev10006426m.g, Ciclev10032093m.g, Ciclev10018666m.g, Ciclev10016130m.g, Ciclev10002505m.g,
Ciclev10015039m.g, Ciclev10031290m.g, Ciclev10031823m.g, Ciclev10029153m.g, Ciclev10019778m.g, Ciclev10030478m.g, Ciclev10005203m.g, Ciclev10014775m.g, Ciclev10023474m.g, Ciclev10012109m.g, Ciclev10031956m.g, Ciclev10025169m.g, Ciclev10005133m.g, Ciclev10028844m.g, Ciclev10007403m.g, Ciclev10015622m.g, Ciclev10001105m.g, Ciclev10008748m.g, Ciclev10018997m.g, Ciclev10009914m.g, Ciclev10031903m.g, Ciclev10026027m.g, Ciclev10025485m.g, Ciclev10011732m.g, Ciclev10004753m.g,
Ciclev10030173m.g, Ciclev10018352m.g, Ciclev10015675m.g, Ciclev10025754m.g, Ciclev10019340m.g, Ciclev10013710m.g, Ciclev10010348m.g, Ciclev10033789m.g, Ciclev10019258m.g, Ciclev10021860m.g, Ciclev10008120m.g, Ciclev10031662m.g, Ciclev10016858m.g, Ciclev10024979m.g, Ciclev10002910m.g, Ciclev10007972m.g, Ciclev10027000m.g, Ciclev10021611m.g, Ciclev10009484m.g, Ciclev10013372m.g, Ciclev10004849m.g, Ciclev10021088m.g, Ciclev10008155m.g, Ciclev10001108m.g, Ciclev10022532m.g,
Ciclev10030977m.g, Ciclev10014409m.g, Ciclev10028129m.g, Ciclev10002391m.g, Ciclev10002272m.g, Ciclev10020648m.g, Ciclev10032550m.g, Ciclev10016666m.g, Ciclev10033263m.g, Ciclev10015483m.g, Ciclev10033099m.g, Ciclev10009854m.g, Ciclev10003814m.g, Ciclev10016771m.g, Ciclev10028909m.g, Ciclev10018972m.g, Ciclev10001015m.g, Ciclev10011254m.g, Ciclev10029483m.g, Ciclev10011883m.g, Ciclev10000537m.g, Ciclev10018373m.g, Ciclev10009213m.g, Ciclev10018939m.g, Ciclev10031774m.g,
Ciclev10004809m.g, Ciclev10022120m.g, Ciclev10019043m.g, Ciclev10021457m.g, Ciclev10023768m.g, Ciclev10015110m.g, Ciclev10029124m.g, Ciclev10024237m.g, Ciclev10013403m.g, Ciclev10024521m.g, Ciclev10003347m.g, Ciclev10005789m.g, Ciclev10024484m.g, Ciclev10020489m.g, Ciclev10018674m.g, Ciclev10012289m.g, Ciclev10014232m.g, Ciclev10022757m.g, Ciclev10024683m.g, Ciclev10003774m.g, Ciclev10004265m.g, Ciclev10015853m.g, Ciclev10027144m.g, Ciclev10025887m.g, Ciclev10032568m.g,
Ciclev10011519m.g, Ciclev10014701m.g, Ciclev10029964m.g, Ciclev10022731m.g, Ciclev10001133m.g, Ciclev10007301m.g, Ciclev10009911m.g, Ciclev10030948m.g, Ciclev10020154m.g, Ciclev10001382m.g, Ciclev10005974m.g, Ciclev10019731m.g, Ciclev10015162m.g, Ciclev10021441m.g, Ciclev10028382m.g, Ciclev10007236m.g, Ciclev10003506m.g, Ciclev10013809m.g, Ciclev10014865m.g, Ciclev10000082m.g, Ciclev10013871m.g, Ciclev10030879m.g, Ciclev10005675m.g, Ciclev10019301m.g, Ciclev10015967m.g,
Ciclev10013889m.g, Ciclev10025746m.g, Ciclev10017504m.g, Ciclev10016585m.g, Ciclev10002211m.g, Ciclev10001907m.g, Ciclev10013937m.g, Ciclev10011283m.g, Ciclev10030364m.g, Ciclev10032932m.g, Ciclev10031777m.g, Ciclev10006055m.g, Ciclev10027189m.g, Ciclev10026280m.g, Ciclev10010290m.g, Ciclev10012868m.g, Ciclev10025247m.g, Ciclev10032884m.g, Ciclev10004629m.g, Ciclev10031165m.g, Ciclev10023256m.g, Ciclev10033318m.g, Ciclev10028872m.g, Ciclev10009697m.g, Ciclev10008560m.g,
Ciclev10024243m.g, Ciclev10024541m.g, Ciclev10011319m.g, Ciclev10019267m.g, Ciclev10032400m.g, Ciclev10009956m.g, Ciclev10001120m.g, Ciclev10000638m.g, Ciclev10029515m.g, Ciclev10002179m.g, Ciclev10021928m.g, Ciclev10029631m.g, Ciclev10005686m.g, Ciclev10005436m.g, Ciclev10019266m.g, Ciclev10001333m.g, Ciclev10004981m.g, Ciclev10003286m.g, Ciclev10032971m.g, Ciclev10033275m.g, Ciclev10030931m.g, Ciclev10033518m.g, Ciclev10025619m.g, Ciclev10010410m.g, Ciclev10016469m.g,
Ciclev10027069m.g, Ciclev10009092m.g, Ciclev10002782m.g, Ciclev10021861m.g, Ciclev10031292m.g, Ciclev10023872m.g, Ciclev10021371m.g, Ciclev10022355m.g, Ciclev10020776m.g, Ciclev10004931m.g, Ciclev10031752m.g, Ciclev10020460m.g, Ciclev10007725m.g, Ciclev10007529m.g, Ciclev10019980m.g, Ciclev10031724m.g, Ciclev10020653m.g, Ciclev10018378m.g, Ciclev10014270m.g, Ciclev10001308m.g, Ciclev10031572m.g, Ciclev10002383m.g, Ciclev10011386m.g, Ciclev10032840m.g, Ciclev10010194m.g,
Ciclev10017721m.g, Ciclev10016721m.g, Ciclev10015746m.g, Ciclev10020793m.g, Ciclev10026239m.g, Ciclev10016276m.g, Ciclev10031852m.g, Ciclev10027702m.g, Ciclev10030855m.g, Ciclev10033543m.g, Ciclev10009800m.g, Ciclev10032949m.g, Ciclev10027127m.g, Ciclev10031436m.g, Ciclev10027882m.g, Ciclev10022683m.g, Ciclev10021400m.g, Ciclev10030660m.g, Ciclev10021923m.g, Ciclev10006772m.g, Ciclev10019800m.g, Ciclev10015613m.g, Ciclev10010943m.g, Ciclev10016303m.g, Ciclev10009812m.g,
Ciclev10031334m.g, Ciclev10026335m.g, Ciclev10007250m.g, Ciclev10033444m.g, Ciclev10021039m.g, Ciclev10026382m.g, Ciclev10001757m.g, Ciclev10009999m.g, Ciclev10014736m.g, Ciclev10020464m.g, Ciclev10008642m.g, Ciclev10032872m.g, Ciclev10030876m.g, Ciclev10019374m.g, Ciclev10022764m.g, Ciclev10018728m.g, Ciclev10025256m.g, Ciclev10019467m.g, Ciclev10011764m.g, Ciclev10010063m.g, Ciclev10009804m.g, Ciclev10005194m.g, Ciclev10030109m.g, Ciclev10016971m.g, Ciclev10026319m.g,
Ciclev10020491m.g, Ciclev10015218m.g, Ciclev10029511m.g, Ciclev10011483m.g, Ciclev10033283m.g, Ciclev10024670m.g, Ciclev10031396m.g, Ciclev10005326m.g, Ciclev10010716m.g, Ciclev10031113m.g, Ciclev10011998m.g, Ciclev10012553m.g, Ciclev10012248m.g, Ciclev10027800m.g, Ciclev10021037m.g, Ciclev10010632m.g, Ciclev10024229m.g, Ciclev10024689m.g, Ciclev10020570m.g, Ciclev10008765m.g, Ciclev10003157m.g, Ciclev10026666m.g, Ciclev10033132m.g, Ciclev10003920m.g, Ciclev10029374m.g,
Ciclev10006764m.g, Ciclev10011246m.g, Ciclev10016692m.g, Ciclev10010121m.g, Ciclev10017845m.g, Ciclev10009512m.g, Ciclev10031219m.g, Ciclev10022416m.g, Ciclev10010391m.g, Ciclev10015323m.g, Ciclev10016259m.g, Ciclev10004007m.g, Ciclev10009387m.g, Ciclev10027678m.g, Ciclev10033682m.g, Ciclev10016979m.g, Ciclev10017258m.g, Ciclev10018788m.g, Ciclev10033093m.g, Ciclev10026558m.g, Ciclev10020241m.g, Ciclev10002228m.g, Ciclev10026766m.g, Ciclev10000826m.g, Ciclev10022085m.g,
Ciclev10014418m.g, Ciclev10017551m.g, Ciclev10033607m.g, Ciclev10007933m.g, Ciclev10016477m.g, Ciclev10018545m.g, Ciclev10009007m.g, Ciclev10029291m.g, Ciclev10007750m.g, Ciclev10001159m.g, Ciclev10005795m.g, Ciclev10019274m.g, Ciclev10011597m.g, Ciclev10001220m.g, Ciclev10013909m.g, Ciclev10031378m.g, Ciclev10014533m.g, Ciclev10010975m.g, Ciclev10012021m.g, Ciclev10026879m.g, Ciclev10022793m.g, Ciclev10017228m.g, Ciclev10009016m.g, Ciclev10021983m.g, Ciclev10006014m.g,
Ciclev10031828m.g, Ciclev10009264m.g, Ciclev10021507m.g, Ciclev10008944m.g, Ciclev10015104m.g, Ciclev10019295m.g, Ciclev10033505m.g, Ciclev10014980m.g, Ciclev10024506m.g, Ciclev10013038m.g, Ciclev10021017m.g, Ciclev10012995m.g, Ciclev10012094m.g, Ciclev10017900m.g, Ciclev10021853m.g, Ciclev10013766m.g, Ciclev10018522m.g, Ciclev10028058m.g, Ciclev10012544m.g, Ciclev10012618m.g, Ciclev10032119m.g, Ciclev10031989m.g, Ciclev10003356m.g, Ciclev10019069m.g, Ciclev10027982m.g,
Ciclev10014973m.g, Ciclev10022589m.g, Ciclev10012623m.g, Ciclev10022594m.g, Ciclev10007029m.g, Ciclev10014534m.g, Ciclev10033279m.g, Ciclev10024107m.g, Ciclev10020974m.g, Ciclev10022153m.g, Ciclev10033031m.g, Ciclev10027475m.g, Ciclev10019790m.g, Ciclev10027081m.g, Ciclev10003036m.g, Ciclev10021486m.g, Ciclev10018823m.g, Ciclev10002089m.g, Ciclev10015407m.g, Ciclev10005512m.g, Ciclev10001888m.g, Ciclev10032532m.g, Ciclev10032931m.g, Ciclev10000876m.g, Ciclev10004749m.g,
Ciclev10018357m.g, Ciclev10014388m.g, Ciclev10017691m.g, Ciclev10015905m.g, Ciclev10027913m.g, Ciclev10012076m.g, Ciclev10019147m.g, Ciclev10024129m.g, Ciclev10022560m.g, Ciclev10004290m.g, Ciclev10007935m.g, Ciclev10008084m.g, Ciclev10033819m.g, Ciclev10001191m.g, Ciclev10008867m.g, Ciclev10000821m.g, Ciclev10016556m.g, Ciclev10006853m.g, Ciclev10004813m.g, Ciclev10009622m.g, Ciclev10022032m.g, Ciclev10021404m.g, Ciclev10026833m.g, Ciclev10014934m.g, Ciclev10014802m.g,
Ciclev10001756m.g, Ciclev10003197m.g, Ciclev10000358m.g, Ciclev10032230m.g, Ciclev10025810m.g, Ciclev10013107m.g, Ciclev10019128m.g, Ciclev10023925m.g, Ciclev10025904m.g, Ciclev10013249m.g, Ciclev10025467m.g, Ciclev10005200m.g, Ciclev10022992m.g, Ciclev10031558m.g, Ciclev10002204m.g, Ciclev10031954m.g, Ciclev10022174m.g, Ciclev10030687m.g, Ciclev10031427m.g, Ciclev10013897m.g, Ciclev10007954m.g, Ciclev10004407m.g, Ciclev10019423m.g, Ciclev10026059m.g, Ciclev10004685m.g,
Ciclev10028130m.g, Ciclev10015251m.g, Ciclev10007752m.g, Ciclev10015832m.g, Ciclev10026661m.g, Ciclev10030880m.g, Ciclev10005624m.g, Ciclev10020539m.g, Ciclev10032215m.g, Ciclev10015418m.g, Ciclev10025712m.g, Ciclev10001810m.g, Ciclev10013959m.g, Ciclev10011108m.g, Ciclev10001378m.g, Ciclev10012267m.g, Ciclev10020410m.g, Ciclev10004905m.g, Ciclev10020133m.g, Ciclev10030298m.g, Ciclev10004620m.g, Ciclev10023235m.g, Ciclev10019768m.g, Ciclev10014248m.g, Ciclev10001062m.g,
Ciclev10024822m.g, Ciclev10001739m.g, Ciclev10011921m.g, Ciclev10029347m.g, Ciclev10014854m.g, Ciclev10024633m.g, Ciclev10031089m.g, Ciclev10032689m.g, Ciclev10031187m.g, Ciclev10032309m.g, Ciclev10002888m.g, Ciclev10020533m.g, Ciclev10031658m.g, Ciclev10029534m.g, Ciclev10007260m.g, Ciclev10007855m.g, Ciclev10025029m.g, Ciclev10001591m.g, Ciclev10015955m.g, Ciclev10007633m.g, Ciclev10017562m.g, Ciclev10015115m.g, Ciclev10001165m.g, Ciclev10013572m.g, Ciclev10022699m.g,
Ciclev10032797m.g, Ciclev10018912m.g, Ciclev10009996m.g, Ciclev10010449m.g, Ciclev10011783m.g, Ciclev10021253m.g, Ciclev10031433m.g, Ciclev10007235m.g, Ciclev10004921m.g, Ciclev10022263m.g, Ciclev10015243m.g, Ciclev10006790m.g, Ciclev10033490m.g, Ciclev10033634m.g, Ciclev10026841m.g, Ciclev10003398m.g, Ciclev10014434m.g, Ciclev10028056m.g, Ciclev10031444m.g, Ciclev10021624m.g, Ciclev10015327m.g, Ciclev10021617m.g, Ciclev10007969m.g, Ciclev10000070m.g, Ciclev10007315m.g,
Ciclev10028078m.g, Ciclev10026193m.g, Ciclev10003773m.g, Ciclev10001103m.g, Ciclev10005680m.g, Ciclev10013277m.g, Ciclev10008257m.g, Ciclev10019199m.g, Ciclev10017232m.g, Ciclev10032697m.g, Ciclev10011271m.g, Ciclev10002644m.g, Ciclev10032089m.g, Ciclev10014497m.g, Ciclev10018753m.g, Ciclev10016367m.g, Ciclev10026786m.g, Ciclev10033608m.g, Ciclev10028926m.g, Ciclev10021564m.g, Ciclev10013814m.g, Ciclev10016224m.g, Ciclev10007031m.g, Ciclev10031028m.g, Ciclev10021392m.g,
Ciclev10033276m.g, Ciclev10018447m.g, Ciclev10004597m.g, Ciclev10032637m.g, Ciclev10030111m.g, Ciclev10018420m.g, Ciclev10004924m.g, Ciclev10019120m.g, Ciclev10023936m.g, Ciclev10022043m.g, Ciclev10031362m.g, Ciclev10004384m.g, Ciclev10002668m.g, Ciclev10002848m.g, Ciclev10002059m.g, Ciclev10025400m.g, Ciclev10029702m.g, Ciclev10001022m.g, Ciclev10025521m.g, Ciclev10015059m.g, Ciclev10028526m.g, Ciclev10024751m.g, Ciclev10012276m.g, Ciclev10005151m.g, Ciclev10032534m.g,
Ciclev10014710m.g, Ciclev10031793m.g, Ciclev10018988m.g, Ciclev10021488m.g, Ciclev10023194m.g, Ciclev10025690m.g, Ciclev10005566m.g, Ciclev10022644m.g, Ciclev10003407m.g, Ciclev10011674m.g, Ciclev10031035m.g, Ciclev10023791m.g, Ciclev10000917m.g, Ciclev10028386m.g, Ciclev10000651m.g, Ciclev10010991m.g, Ciclev10001580m.g, Ciclev10028688m.g, Ciclev10000534m.g, Ciclev10020878m.g, Ciclev10024476m.g, Ciclev10016092m.g, Ciclev10012378m.g, Ciclev10003421m.g, Ciclev10022474m.g,
Ciclev10022415m.g, Ciclev10002047m.g, Ciclev10000150m.g, Ciclev10010825m.g, Ciclev10027297m.g, Ciclev10003699m.g, Ciclev10010780m.g, Ciclev10020585m.g, Ciclev10004080m.g, Ciclev10033079m.g, Ciclev10012493m.g, Ciclev10009163m.g, Ciclev10006336m.g, Ciclev10014943m.g, Ciclev10004955m.g, Ciclev10020159m.g, Ciclev10019830m.g, Ciclev10019940m.g, Ciclev10026034m.g, Ciclev10010269m.g, Ciclev10017987m.g, Ciclev10000613m.g, Ciclev10027715m.g, Ciclev10030541m.g, Ciclev10025626m.g,
Ciclev10015070m.g, Ciclev10004468m.g, Ciclev10001030m.g, Ciclev10002925m.g, Ciclev10016356m.g, Ciclev10033018m.g, Ciclev10004558m.g, Ciclev10021063m.g, Ciclev10024413m.g, Ciclev10001420m.g, Ciclev10014860m.g, Ciclev10032005m.g, Ciclev10022849m.g, Ciclev10015833m.g, Ciclev10002698m.g, Ciclev10024933m.g, Ciclev10005328m.g, Ciclev10026219m.g, Ciclev10033184m.g, Ciclev10026665m.g, Ciclev10005563m.g, Ciclev10010433m.g, Ciclev10001720m.g, Ciclev10023074m.g, Ciclev10024556m.g,
Ciclev10003148m.g, Ciclev10001723m.g, Ciclev10015919m.g, Ciclev10008200m.g, Ciclev10008615m.g, Ciclev10002691m.g, Ciclev10011970m.g, Ciclev10020061m.g, Ciclev10021225m.g, Ciclev10021254m.g, Ciclev10010474m.g, Ciclev10001079m.g, Ciclev10018333m.g, Ciclev10020314m.g, Ciclev10019476m.g, Ciclev10021210m.g, Ciclev10024606m.g, Ciclev10029398m.g, Ciclev10008500m.g, Ciclev10005406m.g, Ciclev10033993m.g, Ciclev10013112m.g, Ciclev10009493m.g, Ciclev10027758m.g, Ciclev10009377m.g,
Ciclev10020366m.g, Ciclev10016373m.g, Ciclev10016569m.g, Ciclev10015739m.g, Ciclev10027686m.g, Ciclev10016481m.g, Ciclev10032084m.g, Ciclev10020053m.g, Ciclev10004779m.g, Ciclev10004965m.g, Ciclev10021674m.g, Ciclev10005243m.g, Ciclev10007475m.g, Ciclev10002412m.g, Ciclev10002994m.g, Ciclev10031535m.g, Ciclev10019386m.g, Ciclev10026539m.g, Ciclev10022322m.g, Ciclev10027380m.g, Ciclev10022490m.g, Ciclev10004499m.g, Ciclev10016186m.g, Ciclev10020939m.g, Ciclev10030134m.g,
Ciclev10031682m.g, Ciclev10024101m.g, Ciclev10019437m.g, Ciclev10022656m.g, Ciclev10029657m.g, Ciclev10020687m.g, Ciclev10014770m.g, Ciclev10026281m.g, Ciclev10010543m.g, Ciclev10019453m.g, Ciclev10008721m.g, Ciclev10020723m.g, Ciclev10008410m.g, Ciclev10022798m.g, Ciclev10021390m.g, Ciclev10011110m.g, Ciclev10000828m.g, Ciclev10023016m.g, Ciclev10004864m.g, Ciclev10021579m.g, Ciclev10032807m.g, Ciclev10014507m.g, Ciclev10010371m.g, Ciclev10004576m.g, Ciclev10033890m.g,
Ciclev10032408m.g, Ciclev10023573m.g, Ciclev10004760m.g, Ciclev10017302m.g, Ciclev10028561m.g, Ciclev10019118m.g, Ciclev10029919m.g, Ciclev10007720m.g, Ciclev10000707m.g, Ciclev10018273m.g, Ciclev10005364m.g, Ciclev10014177m.g, Ciclev10005411m.g, Ciclev10011887m.g, Ciclev10025673m.g, Ciclev10010696m.g, Ciclev10000597m.g, Ciclev10030684m.g, Ciclev10030886m.g, Ciclev10025963m.g, Ciclev10004330m.g, Ciclev10018858m.g, Ciclev10016107m.g, Ciclev10012646m.g, Ciclev10009314m.g,
Ciclev10015195m.g, Ciclev10007518m.g, Ciclev10000722m.g, Ciclev10028231m.g, Ciclev10021061m.g, Ciclev10016973m.g, Ciclev10007495m.g, Ciclev10008812m.g, Ciclev10029551m.g, Ciclev10029946m.g, Ciclev10004729m.g, Ciclev10020962m.g, Ciclev10033581m.g, Ciclev10001055m.g, Ciclev10019534m.g, Ciclev10021480m.g, Ciclev10003690m.g, Ciclev10008131m.g, Ciclev10031509m.g, Ciclev10009827m.g, Ciclev10030791m.g, Ciclev10007357m.g, Ciclev10007245m.g, Ciclev10011364m.g, Ciclev10003643m.g,
Ciclev10014718m.g, Ciclev10029823m.g, Ciclev10027818m.g, Ciclev10011306m.g, Ciclev10024830m.g, Ciclev10017011m.g, Ciclev10025533m.g, Ciclev10029052m.g, Ciclev10006119m.g, Ciclev10016037m.g, Ciclev10032618m.g, Ciclev10028986m.g, Ciclev10010493m.g, Ciclev10004207m.g, Ciclev10014383m.g, Ciclev10003057m.g, Ciclev10029031m.g, Ciclev10020204m.g, Ciclev10030946m.g, Ciclev10031706m.g, Ciclev10028164m.g, Ciclev10023660m.g, Ciclev10007519m.g, Ciclev10020707m.g, Ciclev10027054m.g
